Glyoxylate cycle in Fusarium oligoseptatum

Class: Carbohydrate metabolism. Proteins placed by automatic annotation (unreviewed entries).

Sub-pathway: (S)-malate from isocitrate
Step 2 of 2: malate synthase (EC 2.3.3.9). Genes: CEP52_011390 (A0A428T3K3), CEP52_002548 (A0A428UDJ9)
  glyoxylate + acetyl-CoA + H2O = (S)-malate + CoA + H(+) [RHEA:18181]
